One subsystem of EMBL GEMs Chryseolinea serpens DSM 24574, a genome-scale metabolic model of Chryseolinea serpens DSM 24574: 10 reactions and 8 genes.
The model file names no subsystems; reactions are grouped by the subsystem or pathway that their identifiers have in BiGG, VMH, KEGG or MetaCyc, so a group may be only a fragment of its pathway.

1. N-Acetylneuraminate pyruvate-lyase, EC 2.5.1.56
   N-Acetyl-D-mannosamine + H2O + Phosphoenolpyruvate => N-Acetylneuraminate + Phosphate  (cytosol)
   Genes: WP_073131482.1

2. Murein D,D-carboxypeptidase (murein5p3p) (periplasm), EC 3.4.16.4
   H2O + Two linked disacharide pentapeptide and tripeptide murein units (uncrosslinked, middle of chain) => D-Alanine + Two linked disacharide tetrapeptide and tripeptide murein units (uncrosslinked, middle of chain)  (periplasm)

3. Murein polymerizing transglycosylase
   2 Undecaprenyl-diphospho-N-acetylmuramoyl-(N-acetylglucosamine)-L-ala-D-glu-meso-2,6-diaminopimeloyl-D-ala-D-ala [cytosol] => 2 H+ [cytosol] + 2 Undecaprenyl diphosphate [cytosol] + Two linked disacharide pentapeptide murein units (uncrosslinked, middle of chain) [periplasm]
   Genes: WP_073131302.1 or WP_073133553.1 or WP_073136377.1 or WP_073142263.1 or WP_084137937.1

4. Murein crosslinking transpeptidase 1A:(A2pm->D-ala) (periplasm)
   Two linked disacharide pentapeptide murein units (uncrosslinked, middle of chain) => D-Alanine + Two disacharide linked murein units, pentapeptide crosslinked tetrapeptide (A2pm->D-ala) (middle of chain)  (periplasm)
   Genes: WP_073131302.1 or WP_073134513.1 or WP_073142263.1

5. Murein D,D-carboxypeptidase (murein5px4p) (periplasm), EC 3.4.16.4
   H2O + Two disacharide linked murein units, pentapeptide crosslinked tetrapeptide (A2pm->D-ala) (middle of chain) => D-Alanine + Two disacharide linked murein units, tetrapeptide corsslinked tetrapeptide (A2pm->D-ala) (middle of chain)  (periplasm)

6. Murein crosslinking transpeptidase 1B:(A2pm->A2pm) (periplasm)
   Two linked disacharide pentapeptide murein units (uncrosslinked, middle of chain) => D-Alanyl-D-alanine + Two disacharide linked murein units, pentapeptide corsslinked tripeptide (A2pm->A2pm) (middle of chain)  (periplasm)
   Genes: WP_073131302.1 or WP_073142263.1

7. Murein L,D-carboxypeptidase (murein5px3p) (periplasm), EC 3.4.17.13
   H2O + Two disacharide linked murein units, pentapeptide corsslinked tripeptide (A2pm->A2pm) (middle of chain) => D-Alanyl-D-alanine + Two disacharide linked murein units, tripeptide crosslinked tripeptide (A2pm->A2pm) (middle of chain)  (periplasm)

8. Murein polymerizing transglycosylase 2 (three linked units)
   Undecaprenyl-diphospho-N-acetylmuramoyl-(N-acetylglucosamine)-L-ala-D-glu-meso-2,6-diaminopimeloyl-D-ala-D-ala [cytosol] + Two linked disacharide pentapeptide murein units (uncrosslinked, middle of chain) [periplasm] => H+ [cytosol] + Undecaprenyl diphosphate [cytosol] + Three linked disacharide pentapeptide murein units (uncrosslinked, middle of chain) [periplasm]
   Genes: WP_073131302.1 or WP_073133553.1 or WP_073138895.1 or WP_073142263.1

9. Murein crosslinking transpeptidase 1A:(A2pm->D-ala) (periplasm)
   Three linked disacharide pentapeptide murein units (uncrosslinked, middle of chain) => 2 D-Alanine + Three disacharide linked murein units (pentapeptide crosslinked tetrapeptide (A2pm->D-ala) tetrapeptide corsslinked tetrapeptide (A2pm->D-ala)) (middle of chain)  (periplasm)
   Genes: WP_073131302.1 or WP_073134513.1 or WP_073142263.1

10. Murein D,D-carboxypeptidase (murein5px4px4p) (periplasm), EC 3.4.16.4
   H2O + Three disacharide linked murein units (pentapeptide crosslinked tetrapeptide (A2pm->D-ala) tetrapeptide corsslinked tetrapeptide (A2pm->D-ala)) (middle of chain) => D-Alanine + Three disacharide linked murein units (tetrapeptide crosslinked tetrapeptide (A2pm->D-ala) & tetrapeptide corsslinked tetrapeptide (A2pm->D-ala)) (middle of chain)  (periplasm)

Genes: WP_073131482.1, WP_073131302.1, WP_073134513.1, WP_073142263.1, WP_073133553.1, WP_073136377.1, WP_084137937.1, WP_073138895.1

Subsystem: Murein Biosynthesis